Organism: Marinospirillum alkaliphilum DSM 21637. Proteins placed by automatic annotation (unreviewed entries).

Other members. Genes: SAMN02745752_01265 (A0A1K1W3R0)

Pathway: nitrate reduction (assimilation) (nitrogen metabolism) in Marinospirillum alkaliphilum DSM 21637.
